A KEGG organism pathway
Organism: Leishmania donovani (Eukaryotes > Protists > Euglenozoa > Kinetoplasts)
The steps and any description are KEGG's general ones. This genome's genes are matched to them by orthology.

Genes:
* LDBPK_191430: transcription initiation factor-like protein (TFIID-like protein) [K03120]
* LDBPK_241750: hypothetical protein [K03142]
* LDBPK_360860: hypothetical protein [K03144]
* LDBPK_324070: helicase, putative [K10843; EC 5.6.2.4]
* LDBPK_242370: TFIIH basal transcription factor complex helicase subunit, putative [K10844; EC 5.6.2.3]

Name of this pathway: Basal transcription factors - Leishmania donovani
KEGG pathway ldo03022
Class: Genetic Information Processing > Transcription
